Glycerophospholipid metabolism in Microbispora rosea

Class: Membrane lipid metabolism. Proteins placed by automatic annotation (unreviewed entries).

Member: glycerol-3-phosphate dehydrogenase [NAD(P)(+)] (EC 1.1.1.94); glycerol-3-phosphate dehydrogenase (NAD(+)) (EC 1.1.1.8). Genes: gpsA (SAMN05421833_114161, A0A1N7DHG7)
  sn-glycerol 3-phosphate + NAD(+) = dihydroxyacetone phosphate + NADH + H(+) [RHEA:11092]
  sn-glycerol 3-phosphate + NADP(+) = dihydroxyacetone phosphate + NADPH + H(+) [RHEA:11096]
